Biotin biosynthesis in Maribacter hydrothermalis

Class: Cofactor biosynthesis. Proteins placed by automatic annotation (unreviewed entries).

Sub-pathway: 7,8-diaminononanoate from 8-amino-7-oxononanoate (SAM route)
Step 1 of 1: adenosylmethionine--8-amino-7-oxononanoate transaminase (EC 2.6.1.62). Genes: bioA (A9200_06705, A0A1B7Z3S5)
  (8S)-8-amino-7-oxononanoate + S-adenosyl-L-methionine = S-adenosyl-4-methylsulfanyl-2-oxobutanoate + (7R,8S)-7,8-diammoniononanoate [RHEA:16861]

Sub-pathway: biotin from 7,8-diaminononanoate
Step 1 of 2: dethiobiotin synthase (EC 6.3.3.3). Genes: bioD (A9200_06715, A0A1B7Z469)
  (7R,8S)-7,8-diammoniononanoate + CO2 + ATP = (4R,5S)-dethiobiotin + ADP + phosphate + 3 H(+) [RHEA:15805]
Step 2 of 2: biotin synthase (EC 2.8.1.6). Genes: bioB (A9200_06685, A0A1B7Z3R2)
  (4R,5S)-dethiobiotin + (sulfur carrier)-SH + 2 reduced [2Fe-2S]-[ferredoxin] + 2 S-adenosyl-L-methionine = (sulfur carrier)-H + biotin + 2 5'-deoxyadenosine + 2 L-methionine + 2 oxidized [2Fe-2S]-[ferredoxin] [RHEA:22060]
